Sulfur relay system - Methylibium sp. Pch-M
KEGG pathway metp04122
Organism: Methylibium sp. Pch-M (Prokaryotes > Bacteria > Betaproteobacteria > Methylibium)
Genes are placed on KEGG's reference pathway by orthology. The organism may not use every step.
Only part of this genome's gene assignments is listed here.
Class: Genetic Information Processing > Folding, sorting and degradation

## Interactions and regulation (reference wiring, genes placed by orthology)
- Key: -> activation, -| inhibition, => induced expression, =| repressed expression, --- binding, -+- dissociation, ..> indirect effect, -/- lost interaction, ... state change.
- C1M51_16340 [iscS] -> C1M51_14960 [TST]
- C1M51_16340 [iscS] -> C1M51_03010 [moeB]

## Genes
- C1M51_07680: tRNA 2-thiouridine(34) synthase MnmA [K00566; EC 2.8.1.13]
- C1M51_14960: sulfurtransferase [K01011; EC 2.8.1.1, 2.8.1.2]
- thiS (C1M51_00180): sulfur carrier protein [K03154]
- C1M51_00470: molybdenum cofactor biosynthesis protein MoaE [K03635; EC 2.8.1.12]
- moaC (C1M51_09510): cyclic pyranopterin monophosphate synthase MoaC [K03637; EC 4.6.1.17]
- moaA (C1M51_16180): GTP 3',8-cyclase MoaA [K03639; EC 4.1.99.22]
- C1M51_03940: molybdopterin adenylyltransferase [K03831; EC 2.7.7.75]
- C1M51_16340: IscS subfamily cysteine desulfurase [K04487; EC 2.8.1.7]
- C1M51_03010: molybdopterin biosynthesis protein MoeB [K21029; EC 2.7.7.80]
